Organism: Hydrogenimonas thermophila. Proteins placed by automatic annotation (unreviewed entries).

Sub-pathway: ADP-L-glycero-beta-D-manno-heptose from D-glycero-beta-D-manno-heptose 7-phosphate
Step 3 of 4: D-glycero-beta-D-manno-heptose 1-phosphate adenylyltransferase (EC 2.7.7.70); D-glycero-beta-D-manno-heptose-7-phosphate kinase (EC 2.7.1.167). Genes: hldE (SAMN05216234_13112, A0A1I5S5W8)
  D-glycero-beta-D-manno-heptose 1-phosphate + ATP + H(+) = ADP-D-glycero-beta-D-manno-heptose + diphosphate [RHEA:27465]
  D-glycero-beta-D-manno-heptose 7-phosphate + ATP = D-glycero-beta-D-manno-heptose 1,7-bisphosphate + ADP + H(+) [RHEA:27473]

Pathway: ADP-L-glycero-beta-D-manno-heptose biosynthesis (nucleotide-sugar biosynthesis) in Hydrogenimonas thermophila.
